Purine and Pyrimidine Biosynthesis in Nocardia cyriacigeorgica GUH 2
Subsystem of EMBL GEMs Nocardia cyriacigeorgica GUH 2, a genome-scale metabolic model of Nocardia cyriacigeorgica GUH 2. It holds 20 reactions and 24 genes.
The model file names no subsystems; reactions are grouped by the subsystem or pathway that their identifiers have in BiGG, VMH, KEGG or MetaCyc, so a group may be only a fragment of its pathway.

reaction | equation | compartment | EC | gene rule | PMID
ADSS: Adenylosuccinate synthase | L-Aspartate + GTP + IMP -> N6-(1,2-Dicarboxyethyl)-AMP + GDP + 2 H+ + Phosphate | cytosol | 6.3.4.4 | WP_014353414.1 | -
ADSL1r: Adenylsuccinate lyase | N6-(1,2-Dicarboxyethyl)-AMP <-> AMP + Fumarate | cytosol | 4.3.2.2 | WP_014348864.1 | -
ADSL2r: Adenylosuccinate lyase | (S)-2-[5-Amino-1-(5-phospho-D-ribosyl)imidazole-4-carboxamido]succinate <-> 5-Amino-1-(5-Phospho-D-ribosyl)imidazole-4-carboxamide + Fumarate | cytosol | 4.3.2.2 | WP_014348864.1 | -
AICART: Phosphoribosylaminoimidazolecarboxamide formyltransferase | 10-Formyltetrahydrofolate + 5-Amino-1-(5-Phospho-D-ribosyl)imidazole-4-carboxamide <-> 5-Formamido-1-(5-phospho-D-ribosyl)imidazole-4-carboxamide + 5,6,7,8-Tetrahydrofolate | cytosol | 2.1.2.3 | WP_014352960.1 | -
IMPC: IMP cyclohydrolase | H2O + IMP <-> 5-Formamido-1-(5-phospho-D-ribosyl)imidazole-4-carboxamide | cytosol | 3.5.4.10 | WP_014352960.1 | -
GARFT: Phosphoribosylglycinamide formyltransferase | 10-Formyltetrahydrofolate + N1-(5-Phospho-D-ribosyl)glycinamide <-> N2-Formyl-N1-(5-phospho-D-ribosyl)glycinamide + H+ + 5,6,7,8-Tetrahydrofolate | cytosol | 2.1.2.2 | WP_048834422.1 | -
PRFGS: Phosphoribosylformylglycinamidine synthase | ATP + N2-Formyl-N1-(5-phospho-D-ribosyl)glycinamide + L-Glutamine + H2O -> ADP + 2-(Formamido)-N1-(5-phospho-D-ribosyl)acetamidine + L-Glutamate + H+ + Phosphate | cytosol | 6.3.5.3 | WP_014348872.1 and WP_014348875.1 | -
PRAIS: Phosphoribosylaminoimidazole synthase | ATP + 2-(Formamido)-N1-(5-phospho-D-ribosyl)acetamidine -> ADP + 5-amino-1-(5-phospho-D-ribosyl)imidazole + 2 H+ + Phosphate | cytosol | 6.3.3.1 | WP_014348882.1 | -
ASPCT: Aspartate carbamoyltransferase | L-Aspartate + Carbamoyl phosphate -> N-Carbamoyl-L-aspartate + H+ + Phosphate | cytosol | 2.1.3.2 | WP_014351732.1 | -
DHORTS: Dihydroorotase | (S)-Dihydroorotate + H2O <-> N-Carbamoyl-L-aspartate + H+ | cytosol | 3.5.2.3 | WP_014351731.1 | -
CTPS2: CTP synthase (glutamine) | ATP + L-Glutamine + H2O + UTP -> ADP + CTP + L-Glutamate + 2 H+ + Phosphate | cytosol | 6.3.4.2 | WP_048833265.1 | -
DHORD2: Dihydoorotic acid dehydrogenase (quinone8) | (S)-Dihydroorotate + Ubiquinone-8 -> Orotate + Ubiquinol-8 | cytosol | - | WP_048834162.1 | -
ORPT: Orotate phosphoribosyltransferase | Orotidine 5'-phosphate + Diphosphate <-> Orotate + 5-Phospho-alpha-D-ribose 1-diphosphate | cytosol | 2.4.2.10 | WP_014353439.1 | -
GLUPRT: Glutamine phosphoribosyldiphosphate amidotransferase | L-Glutamine + H2O + 5-Phospho-alpha-D-ribose 1-diphosphate -> L-Glutamate + Diphosphate + 5-Phospho-beta-D-ribosylamine | cytosol | 2.4.2.14 | WP_014348881.1 or WP_048833234.1 | -
PRAGSr: Phosphoribosylglycinamide synthase | ATP + Glycine + 5-Phospho-beta-D-ribosylamine <-> ADP + N1-(5-Phospho-D-ribosyl)glycinamide + H+ + Phosphate | cytosol | 6.3.4.13 | WP_014348860.1 | -
DHORD5: Dihydroorotic acid (menaquinone-8) | (S)-Dihydroorotate + Menaquinone 8 -> Menaquinol 8 + Orotate | cytosol | - | WP_048834162.1 | -
IMPD: IMP dehydrogenase | H2O + IMP + NAD+ -> H+ + NADH + Xanthosine 5'-phosphate | cytosol | 1.1.1.205 | WP_014348325.1 or WP_048833376.1 or WP_081505431.1 or (WP_014349228.1 and WP_014350833.1 and WP_081505309.1) | -
GMPS2: GMP synthase | ATP + L-Glutamine + H2O + Xanthosine 5'-phosphate -> AMP + L-Glutamate + GMP + 2 H+ + Diphosphate | cytosol | 6.3.5.2 | WP_014349230.1 | -
OMPDC: Orotidine-5'-phosphate decarboxylase | H+ + Orotidine 5'-phosphate -> CO2 + UMP | cytosol | 4.1.1.23 | WP_081505596.1 | -
PRASCSi: Phosphoribosylaminoimidazolesuccinocarboxamide synthase | 5-amino-1-(5-phospho-D-ribosyl)imidazole-4-carboxylate + L-Aspartate + ATP -> (S)-2-[5-Amino-1-(5-phospho-D-ribosyl)imidazole-4-carboxamido]succinate + ADP + H+ + Phosphate | cytosol | 6.3.2.6 | WP_014349595.1 | -